A KEGG organism pathway
Organism: Volvox carteri f. nagariensis (Eukaryotes > Plants > Green algae > Chlorophyceae)
Genes are placed on KEGG's reference pathway by orthology. The organism may not use every step.

[Reaction sequence 1]
(1) Pyruvate + Thiamin diphosphate => 2-(alpha-Hydroxyethyl)thiamine diphosphate. Pyruvate + Thiamin diphosphate <=> 2-(alpha-Hydroxyethyl)thiamine diphosphate + CO2 (R00014, EC 1.2.4.1). Catalysed by pyruvate dehydrogenase E1 component subunit alpha: VOLCADRAFT_104783, VOLCADRAFT_68179; pyruvate dehydrogenase E1 component subunit beta: VOLCADRAFT_108817, VOLCADRAFT_77470, VOLCADRAFT_83989.
(2) 2-(alpha-Hydroxyethyl)thiamine diphosphate + Enzyme N6-(lipoyl)lysine <=> [Dihydrolipoyllysine-residue acetyltransferase] S-acetyldihydrolipoyllysine + Thiamin diphosphate (R03270, EC 1.2.4.1). Catalysed by pyruvate dehydrogenase E1 component subunit alpha: VOLCADRAFT_104783, VOLCADRAFT_68179; pyruvate dehydrogenase E1 component subunit beta: VOLCADRAFT_108817, VOLCADRAFT_77470, VOLCADRAFT_83989.
(3) [Dihydrolipoyllysine-residue acetyltransferase] S-acetyldihydrolipoyllysine => Acetyl-CoA + Enzyme N6-(dihydrolipoyl)lysine. Acetyl-CoA + Enzyme N6-(dihydrolipoyl)lysine <=> CoA + [Dihydrolipoyllysine-residue acetyltransferase] S-acetyldihydrolipoyllysine (R02569, EC 2.3.1.12). Catalysed by pyruvate dehydrogenase E2 component (dihydrolipoyllysine-residue acetyltransferase): VOLCADRAFT_79498, VOLCADRAFT_80947.
  Alternative to steps 1-3: Pyruvate => Acetyl-CoA. Pyruvate + CoA + NAD+ <=> Acetyl-CoA + CO2 + NADH + H+ (R00209, EC 1.2.1.104). Catalysed by pyruvate dehydrogenase E1 component subunit alpha: VOLCADRAFT_104783, VOLCADRAFT_68179; pyruvate dehydrogenase E1 component subunit beta: VOLCADRAFT_108817, VOLCADRAFT_77470, VOLCADRAFT_83989; dihydrolipoyl dehydrogenase: dld2 (VOLCADRAFT_83716), dld1 (VOLCADRAFT_95813); pyruvate dehydrogenase E2 component (dihydrolipoyllysine-residue acetyltransferase): VOLCADRAFT_79498, VOLCADRAFT_80947.
(4) Enzyme N6-(dihydrolipoyl)lysine <=> Enzyme N6-(lipoyl)lysine. Enzyme N6-(dihydrolipoyl)lysine + NAD+ <=> Enzyme N6-(lipoyl)lysine + NADH + H+ (R07618, EC 1.8.1.4). Catalysed by dihydrolipoyl dehydrogenase: dld2, dld1.

[Reaction sequence 2]
(1) Octanoyl-[acp] => [Lipoyl-carrier protein E2]-N6-octanoyl-L-lysine. Octanoyl-[acp] + Lipoyl-carrier protein E2 <=> [Lipoyl-carrier protein E2]-N6-octanoyl-L-lysine + Acyl-carrier protein (R12427, EC 2.3.1.181). Catalysed by lipoyl(octanoyl) transferase: VOLCADRAFT_59336.
(2) [Lipoyl-carrier protein E2]-N6-octanoyl-L-lysine => Enzyme N6-(dihydrolipoyl)lysine. [Lipoyl-carrier protein E2]-N6-octanoyl-L-lysine + [Fe-S] cluster scaffold protein carrying a [4Fe-4S]2+ cluster + 2 S-Adenosyl-L-methionine + 2 Reduced [2Fe-2S] ferredoxin + 8 H+ <=> Enzyme N6-(dihydrolipoyl)lysine + [Fe-S] cluster scaffold protein + 2 Hydrogen sulfide + 4 Fe2+ + 2 L-Methionine + 2 5'-Deoxyadenosine + 2 Oxidized [2Fe-2S] ferredoxin (R12423, EC 2.8.1.8). Catalysed by lipoyl synthase: VOLCADRAFT_43591, VOLCADRAFT_99442.
(3) From the substrate of step 1: Octanoyl-[acp] => [Glycine cleavage system H]-N6-octanoyl-L-lysine. Octanoyl-[acp] + Glycine cleavage system H <=> [Glycine cleavage system H]-N6-octanoyl-L-lysine + Acyl-carrier protein (R12428, EC 2.3.1.181). Catalysed by lipoyl(octanoyl) transferase: VOLCADRAFT_59336; lipoyl(octanoyl) transferase 2: VOLCADRAFT_65732.
(4) [Glycine cleavage system H]-N6-octanoyl-L-lysine => Dihydrolipoylprotein. [Glycine cleavage system H]-N6-octanoyl-L-lysine + [Fe-S] cluster scaffold protein carrying a [4Fe-4S]2+ cluster + 2 S-Adenosyl-L-methionine + 2 Reduced [2Fe-2S] ferredoxin + 8 H+ <=> Dihydrolipoylprotein + [Fe-S] cluster scaffold protein + 2 Hydrogen sulfide + 4 Fe2+ + 2 L-Methionine + 2 5'-Deoxyadenosine + 2 Oxidized [2Fe-2S] ferredoxin (R12424, EC 2.8.1.8). Catalysed by lipoyl synthase: VOLCADRAFT_43591, VOLCADRAFT_99442.

[Reaction sequence 3]
(1) Glycine + Lipoylprotein <=> [Protein]-S8-aminomethyldihydrolipoyllysine + CO2 (R03425, EC 1.4.4.2). Catalysed by glycine cleavage system P protein (glycine dehydrogenase): VOLCADRAFT_107448.
(2) [Protein]-S8-aminomethyldihydrolipoyllysine + Tetrahydrofolate <=> Dihydrolipoylprotein + 5,10-Methylenetetrahydrofolate + Ammonia (R04125, EC 2.1.2.10). Catalysed by glycine cleavage system T protein (aminomethyltransferase): VOLCADRAFT_107582.
(3) Dihydrolipoylprotein <=> Lipoylprotein. Dihydrolipoylprotein + NAD+ <=> Lipoylprotein + NADH + H+ (R03815, EC 1.8.1.4). Catalysed by dihydrolipoyl dehydrogenase: dld2, dld1.
(4) From the substrate of step 2: Glycine + Tetrahydrofolate => Ammonia + 5,10-Methylenetetrahydrofolate. Glycine + Tetrahydrofolate + NAD+ <=> 5,10-Methylenetetrahydrofolate + Ammonia + CO2 + NADH + H+ (R01221, EC 1.4.1.27). Catalysed by glycine cleavage system P protein (glycine dehydrogenase): VOLCADRAFT_107448; dihydrolipoyl dehydrogenase: dld2, dld1; glycine cleavage system T protein (aminomethyltransferase): VOLCADRAFT_107582; glycine cleavage system H protein: VOLCADRAFT_77739.

[Further reactions]
  2-Oxoglutarate + Thiamin diphosphate => 3-Carboxy-1-hydroxypropyl-ThPP. 2-Oxoglutarate + Thiamin diphosphate <=> 3-Carboxy-1-hydroxypropyl-ThPP + CO2 (R00621, EC 1.2.4.2). Catalysed by 2-oxoglutarate dehydrogenase E1 component: ogd1 (VOLCADRAFT_74810).
  3-Carboxy-1-hydroxypropyl-ThPP + Enzyme N6-(lipoyl)lysine <=> [Dihydrolipoyllysine-residue succinyltransferase] S-succinyldihydrolipoyllysine + Thiamin diphosphate (R03316, EC 1.2.4.2). Catalysed by 2-oxoglutarate dehydrogenase E1 component: ogd1.
  Links Thiamin diphosphate + 3-Methyl-2-oxobutanoic acid and 2-Methyl-1-hydroxypropyl-ThPP. 3-Methyl-2-oxobutanoic acid + Thiamin diphosphate <=> 2-Methyl-1-hydroxypropyl-ThPP + CO2 (R07599, EC 1.2.4.4). Catalysed by 2-oxoisovalerate dehydrogenase E1 component subunit alpha: VOLCADRAFT_42256; 2-oxoisovalerate dehydrogenase E1 component subunit beta: VOLCADRAFT_56472.
  Links 2-Methyl-1-hydroxypropyl-ThPP + Enzyme N6-(lipoyl)lysine and Thiamin diphosphate + [Dihydrolipoyllysine-residue (2-methylpropanoyl)transferase] S-(2-methylpropanoyl)dihydrolipoyllysine. 2-Methyl-1-hydroxypropyl-ThPP + Enzyme N6-(lipoyl)lysine <=> [Dihydrolipoyllysine-residue (2-methylpropanoyl)transferase] S-(2-methylpropanoyl)dihydrolipoyllysine + Thiamin diphosphate (R07600, EC 1.2.4.4). Catalysed by 2-oxoisovalerate dehydrogenase E1 component subunit alpha: VOLCADRAFT_42256; 2-oxoisovalerate dehydrogenase E1 component subunit beta: VOLCADRAFT_56472.
  Links Thiamin diphosphate + 4-Methyl-2-oxopentanoate and 3-Methyl-1-hydroxybutyl-ThPP. 4-Methyl-2-oxopentanoate + Thiamin diphosphate <=> 3-Methyl-1-hydroxybutyl-ThPP + CO2 (R07601, EC 1.2.4.4). Catalysed by 2-oxoisovalerate dehydrogenase E1 component subunit alpha: VOLCADRAFT_42256; 2-oxoisovalerate dehydrogenase E1 component subunit beta: VOLCADRAFT_56472.
  Links 3-Methyl-1-hydroxybutyl-ThPP + Enzyme N6-(lipoyl)lysine and Thiamin diphosphate + [Dihydrolipoyllysine-residue (2-methylpropanoyl)transferase] S-(3-methylbutanoyl)dihydrolipoyllysine. 3-Methyl-1-hydroxybutyl-ThPP + Enzyme N6-(lipoyl)lysine <=> [Dihydrolipoyllysine-residue (2-methylpropanoyl)transferase] S-(3-methylbutanoyl)dihydrolipoyllysine + Thiamin diphosphate (R07602, EC 1.2.4.4). Catalysed by 2-oxoisovalerate dehydrogenase E1 component subunit alpha: VOLCADRAFT_42256; 2-oxoisovalerate dehydrogenase E1 component subunit beta: VOLCADRAFT_56472.
  Links Thiamin diphosphate + (S)-3-Methyl-2-oxopentanoic acid and 2-Methyl-1-hydroxybutyl-ThPP. (S)-3-Methyl-2-oxopentanoic acid + Thiamin diphosphate <=> 2-Methyl-1-hydroxybutyl-ThPP + CO2 (R07603, EC 1.2.4.4). Catalysed by 2-oxoisovalerate dehydrogenase E1 component subunit alpha: VOLCADRAFT_42256; 2-oxoisovalerate dehydrogenase E1 component subunit beta: VOLCADRAFT_56472.
  Links 2-Methyl-1-hydroxybutyl-ThPP + Enzyme N6-(lipoyl)lysine and Thiamin diphosphate + [Dihydrolipoyllysine-residue (2-methylpropanoyl)transferase] S-(2-methylbutanoyl)dihydrolipoyllysine. 2-Methyl-1-hydroxybutyl-ThPP + Enzyme N6-(lipoyl)lysine <=> [Dihydrolipoyllysine-residue (2-methylpropanoyl)transferase] S-(2-methylbutanoyl)dihydrolipoyllysine + Thiamin diphosphate (R07604, EC 1.2.4.4). Catalysed by 2-oxoisovalerate dehydrogenase E1 component subunit alpha: VOLCADRAFT_42256; 2-oxoisovalerate dehydrogenase E1 component subunit beta: VOLCADRAFT_56472.
  [Dihydrolipoyllysine-residue succinyltransferase] S-glutaryldihydrolipoyllysine => Enzyme N6-(dihydrolipoyl)lysine + Glutaryl-CoA. Glutaryl-CoA + Enzyme N6-(dihydrolipoyl)lysine <=> CoA + [Dihydrolipoyllysine-residue succinyltransferase] S-glutaryldihydrolipoyllysine (R02571, EC 2.3.1.61). Catalysed by 2-oxoglutarate dehydrogenase E2 component (dihydrolipoamide succinyltransferase): ogd2 (VOLCADRAFT_81632).
  [Dihydrolipoyllysine-residue succinyltransferase] S-succinyldihydrolipoyllysine => Succinyl-CoA + Enzyme N6-(dihydrolipoyl)lysine. Succinyl-CoA + Enzyme N6-(dihydrolipoyl)lysine <=> CoA + [Dihydrolipoyllysine-residue succinyltransferase] S-succinyldihydrolipoyllysine (R02570, EC 2.3.1.61). Catalysed by 2-oxoglutarate dehydrogenase E2 component (dihydrolipoamide succinyltransferase): ogd2.

This pathway is Lipoic acid metabolism - Volvox carteri f. nagariensis.
KEGG pathway vcn00785
Class: Metabolism > Metabolism of cofactors and vitamins

[Modules complete in this genome]
  Glycine cleavage system (M00621)
  Pyruvate oxidation, pyruvate => acetyl-CoA (M00307)
  Lipoic acid biosynthesis, plants and bacteria, octanoyl-ACP => dihydrolipoyl-E2/H (M00881)
  Lipoic acid biosynthesis, eukaryotes, octanoyl-ACP => dihydrolipoyl-H (M00882)
